Pentose phosphate pathway in Pseudodonghicola xiamenensis

Class: Carbohydrate degradation. Proteins placed by automatic annotation (unreviewed entries).

Sub-pathway: D-ribose 5-phosphate from D-ribulose 5-phosphate (non-oxidative stage)
Step 1 of 1: ribose-5-phosphate isomerase (EC 5.3.1.6). Genes: rpiA (GCM10010961_21370, A0A8J3MD81)
  aldehydo-D-ribose 5-phosphate = D-ribulose 5-phosphate [RHEA:14657]

Sub-pathway: D-glyceraldehyde 3-phosphate and beta-D-fructose 6-phosphate from D-ribose 5-phosphate and D-xylulose 5-phosphate (non-oxidative stage)
Step 2 of 3: transaldolase (EC 2.2.1.2). Genes: tal (GCM10010961_10150, A0A8J3H4C8)
  D-sedoheptulose 7-phosphate + D-glyceraldehyde 3-phosphate = D-erythrose 4-phosphate + beta-D-fructose 6-phosphate [RHEA:17053]

Sub-pathway: D-ribulose 5-phosphate from D-glucose 6-phosphate (oxidative stage)
Step 1 of 3: glucose-6-phosphate dehydrogenase (NADP(+)) (EC 1.1.1.49); glucose-6-phosphate dehydrogenase [NAD(P)(+)] (EC 1.1.1.363). Genes: zwf (GCM10010961_27950, A0A8J3HA71)
  D-glucose 6-phosphate + NADP(+) = 6-phospho-D-glucono-1,5-lactone + NADPH + H(+) [RHEA:15841]
Step 2 of 3: 6-phosphogluconolactonase (EC 3.1.1.31). Genes: pgl (GCM10010961_27960, A0A8J3MDB4)
  6-phospho-D-glucono-1,5-lactone + H2O = 6-phospho-D-gluconate + H(+) [RHEA:12556]
